A KEGG organism pathway
Organism: Nocardioides baekrokdamisoli (Prokaryotes > Bacteria > Actinomycetota > Nocardioides)
Derived from the reference map by orthology, which does not show that the pathway is active here.
Only part of this genome's gene assignments is listed here.

Reactions:
- UDP-glucose <=> UDP-glucuronate. UDP-glucose + H2O + 2 NAD+ <=> UDP-glucuronate + 2 NADH + 2 H+ (R00286, EC 1.1.1.22). Catalysed by UDPglucose 6-dehydrogenase: Back2_13630.
- D-Glucose 1-phosphate => UDP-glucose. UTP + D-Glucose 1-phosphate <=> Diphosphate + UDP-glucose (R00289, EC 2.7.7.9). Catalysed by UTP--glucose-1-phosphate uridylyltransferase: Back2_11840.
- D-Mannonate <=> 2-Dehydro-3-deoxy-D-gluconate. D-Mannonate <=> 2-Dehydro-3-deoxy-D-gluconate + H2O (R05606, EC 4.2.1.8). Catalysed by mannonate dehydratase: Back2_17500, Back2_18360.
- 5-Dehydro-4-deoxy-D-glucuronate <=> (4S)-4,6-Dihydroxy-2,5-dioxohexanoate (R04383, EC 5.3.1.17). Catalysed by 4-deoxy-L-threo-5-hexosulose-uronate ketol-isomerase: kduI (Back2_10400).
- 2-Dehydro-3-deoxy-D-gluconate <=> (4S)-4,6-Dihydroxy-2,5-dioxohexanoate. 2-Dehydro-3-deoxy-D-gluconate + NAD+ <=> (4S)-4,6-Dihydroxy-2,5-dioxohexanoate + NADH + H+ (R01542, EC 1.1.1.127). Catalysed by 2-dehydro-3-deoxy-D-gluconate 5-dehydrogenase: Back2_10390.
- D-Ribulose 5-phosphate <=> D-Xylulose 5-phosphate (R01529, EC 5.1.3.1). Catalysed by ribulose-phosphate 3-epimerase: rpe (Back2_05540).

Name of this pathway: Pentose and glucuronate interconversions - Nocardioides baekrokdamisoli
KEGG pathway nbe00040
Class: Metabolism > Carbohydrate metabolism
